Riboflavin biosynthesis in Candidatus Endomicrobiellum trichonymphae

Class: Cofactor biosynthesis. Proteins placed by automatic annotation (unreviewed entries).

Sub-pathway: 2-hydroxy-3-oxobutyl phosphate from D-ribulose 5-phosphate
Step 1 of 1: 3,4-dihydroxy-2-butanone-4-phosphate synthase (EC 4.1.99.12); GTP cyclohydrolase II (EC 3.5.4.25). Genes: ATZ36_06885 (A0A1E5IHH5), ribBA (ATZ36_01230, A0A1E5IIN4)
  D-ribulose 5-phosphate = (2S)-2-hydroxy-3-oxobutyl phosphate + formate + H(+) [RHEA:18457]
  GTP + 4 H2O = 2,5-diamino-6-hydroxy-4-(5-phosphoribosylamino)-pyrimidine + formate + 2 phosphate + 3 H(+) [RHEA:23704]

Sub-pathway: 5-amino-6-(D-ribitylamino)uracil from GTP
Step 2 of 4: diaminohydroxyphosphoribosylaminopyrimidine deaminase (EC 3.5.4.26); 5-amino-6-(5-phosphoribosylamino)uracil reductase (EC 1.1.1.193). Genes: TGRD_521 (B1H0I2), ATZ36_01240 (A0A1E5IIV2)
  2,5-diamino-6-hydroxy-4-(5-phosphoribosylamino)-pyrimidine + H2O + H(+) = 5-amino-6-(5-phospho-D-ribosylamino)uracil + NH4(+) [RHEA:21868]
  5-amino-6-(5-phospho-D-ribitylamino)uracil + NADP(+) = 5-amino-6-(5-phospho-D-ribosylamino)uracil + NADPH + H(+) [RHEA:17845]

Sub-pathway: riboflavin from 2-hydroxy-3-oxobutyl phosphate and 5-amino-6-(D-ribitylamino)uracil
Step 1 of 2: 6,7-dimethyl-8-ribityllumazine synthase (EC 2.5.1.78). Genes: ribH (ATZ36_06890, A0A1E5IHF7), ribH (ATZ36_06960, A0A1E5IHF8), ribH (ATZ36_06910, A0A1E5IHJ1), ribH (ATZ36_01225, A0A1E5IIP1)
  (2S)-2-hydroxy-3-oxobutyl phosphate + 5-amino-6-(D-ribitylamino)uracil = 6,7-dimethyl-8-(1-D-ribityl)lumazine + phosphate + 2 H2O + H(+) [RHEA:26152]
